Organism: Oleiphilus messinensis ME102, genome GCF_002162375.1 (Gammaproteobacteria); 11 of 12 orthologous groups of one pathway present.

- MetL1, Aspartate kinase (COG0527; EC 2.7.2.4): OLMES_RS07165 (WP_087464374.1, 493 aa), OLMES_RS17680 (WP_087462479.1, 412 aa)
- Asd, Aspartate-semialdehyde dehydrogenase (COG0136; EC 1.2.1.11): OLMES_RS16185 (WP_087462224.1, 368 aa)
- DapA, 4-hydroxy-tetrahydrodipicolinate synthase (COG0329; EC 4.3.3.7): OLMES_RS12670 (WP_087461588.1, 292 aa), OLMES_RS26805 (WP_087464083.1, 290 aa)
- DapB, 4-hydroxy-tetrahydrodipicolinate reductase (COG0289; EC 1.17.1.8): OLMES_RS07300 (WP_087460652.1, 271 aa)
- DapD, Tetrahydrodipicolinate N-succinyltransferase (COG2171; EC 2.3.1.117): OLMES_RS09655 (WP_198343365.1, 343 aa)
- DapF, Diaminopimelate epimerase (COG0253; EC 5.1.1.7): OLMES_RS01840 (WP_087459679.1, 276 aa)
- LysA, Diaminopimelate decarboxylase (COG0019; EC 4.1.1.20): OLMES_RS01835 (WP_087459678.1, 420 aa), OLMES_RS02620 (WP_087459821.1, 379 aa), OLMES_RS10495 (WP_087461227.1, 413 aa), OLMES_RS13855 (WP_198342978.1, 433 aa)
- ARO8, 2-aminoadipate aminotransferase (COG1167; EC 2.6.1.39): OLMES_RS05155 (WP_087460272.1, 498 aa), OLMES_RS13915 (WP_087461821.1, 485 aa), OLMES_RS24280 (WP_087463626.1, 500 aa), OLMES_RS25210 (WP_087463796.1, 494 aa), OLMES_RS27045 (WP_087464125.1, 474 aa)
- LysX, LysW-2-aminoadipate ligase (COG0189; EC 6.3.2.43): OLMES_RS01535 (WP_087459629.1, 317 aa), OLMES_RS19425 (WP_198343040.1, 378 aa), OLMES_RS23740 (WP_087463530.1, 296 aa), OLMES_RS25355 (WP_087463821.1, 306 aa)
- Lys2b, 2-aminoadipate reductase (COG3320; EC 1.2.1.31): OLMES_RS18400 (WP_157678375.1, 358 aa), OLMES_RS21730 (WP_087463182.1, 508 aa)
- Saccharopine reductase, EC 1.5.1.10 (COG1748): OLMES_RS02590 (WP_087459815.1, 402 aa), OLMES_RS02625 (WP_087459822.1, 428 aa), OLMES_RS17625 (WP_087462471.1, 371 aa), OLMES_RS27465 (WP_087464202.1, 202 aa)
Not found in this genome: AbgB (COG1473)

Pathway or system: Lysine biosynthesis.
